A KEGG organism pathway
Organism: Dyadobacter pollutisoli (Prokaryotes > Bacteria > Bacteroidota > Dyadobacter)
The steps and any description are KEGG's general ones. This genome's genes are matched to them by orthology.

Reaction sequence 1 (genes listed for only part of it):
Step 1: L-Glutamate => N-Acetyl-L-glutamate. Reaction R00259. No gene is listed for this step.
Step 2: N-Acetyl-L-glutamate => N-Acetyl-L-glutamate 5-phosphate. ATP + N-Acetyl-L-glutamate <=> ADP + N-Acetyl-L-glutamate 5-phosphate (R02649, EC 2.7.2.8). Catalysed by acetylglutamate kinase: argB (ON006_27130).
Step 3: N-Acetyl-L-glutamate 5-phosphate => N-Acetyl-L-glutamate 5-semialdehyde. N-Acetyl-L-glutamate 5-semialdehyde + Orthophosphate + NADP+ <=> N-Acetyl-L-glutamate 5-phosphate + NADPH + H+ (R03443, EC 1.2.1.38). Catalysed by N-acetyl-gamma-glutamyl-phosphate reductase: argC (ON006_28765).
Step 4: N-Acetyl-L-glutamate 5-semialdehyde => N-Acetylornithine. N-Acetylornithine + 2-Oxoglutarate <=> N-Acetyl-L-glutamate 5-semialdehyde + L-Glutamate (R02283, EC 2.6.1.11). Catalysed by acetylornithine/N-succinyldiaminopimelate aminotransferase: ON006_28760.
Step 5: N-Acetylornithine + Carbamoyl phosphate => N-Acetyl-L-citrulline. Reaction R07245. No gene is listed for this step.
Step 6: N-Acetyl-L-citrulline => L-Citrulline. N-Acetyl-L-citrulline + H2O <=> Acetate + L-Citrulline (R09107, EC 3.5.1.16). Catalysed by acetylornithine deacetylase: ON006_28810.
Step 7: L-Citrulline + L-Aspartate => N-(L-Arginino)succinate. ATP + L-Citrulline + L-Aspartate <=> AMP + Diphosphate + N-(L-Arginino)succinate (R01954, EC 6.3.4.5). Catalysed by argininosuccinate synthase: ON006_28775.
Step 8: N-(L-Arginino)succinate => L-Arginine + Fumarate. N-(L-Arginino)succinate <=> Fumarate + L-Arginine (R01086, EC 4.3.2.1). Catalysed by argininosuccinate lyase: argH (ON006_27170).

Reaction sequence 2 (genes listed for only part of it):
Step 1: Ammonia => L-Glutamine. ATP + L-Glutamate + Ammonia <=> ADP + Orthophosphate + L-Glutamine (R00253, EC 6.3.1.2). Catalysed by glutamine synthetase: ON006_08090, ON006_08100, ON006_30210.
Step 2: L-Glutamine => Carbamoyl phosphate. 2 ATP + L-Glutamine + HCO3- + H2O <=> 2 ADP + Orthophosphate + L-Glutamate + Carbamoyl phosphate (R00575, EC 6.3.5.5). Catalysed by carbamoyl-phosphate synthase large subunit: carB (ON006_16595); carbamoyl-phosphate synthase small subunit: carA (ON006_28515).
Step 3: Carbamoyl phosphate => L-Citrulline. Reaction R01398. No gene is listed for this step.
Step 4: L-Citrulline => N-(L-Arginino)succinate. Reaction R01954 (ON006_28775), as in step 7 of reaction sequence 1.
Step 5: N-(L-Arginino)succinate => L-Arginine. Reaction R01086 (argH), as in step 8 of reaction sequence 1.
Step 6: L-Arginine => CO2 + Ammonia. Reaction R13308. No gene is listed for this step.

Further reactions:
* N-Acetylornithine => L-Ornithine. N-Acetylornithine + H2O <=> Acetate + L-Ornithine (R00669, EC 3.5.1.16). Catalysed by acetylornithine deacetylase: ON006_28810.
* L-Arginine => L-Ornithine + Urea. L-Arginine + H2O <=> L-Ornithine + Urea (R00551, EC 3.5.3.1). Catalysed by arginase: ON006_03815.
* L-Glutamate <=> Ammonia. L-Glutamate + NAD+ + H2O <=> 2-Oxoglutarate + Ammonia + NADH + H+ (R00243, EC 1.4.1.3). Catalysed by glutamate dehydrogenase (NAD(P)+): ON006_22750.
* L-Glutamate <=> Ammonia. L-Glutamate + NADP+ + H2O <=> 2-Oxoglutarate + Ammonia + NADPH + H+ (R00248, EC 1.4.1.3). Catalysed by glutamate dehydrogenase (NAD(P)+): ON006_22750.
* L-Arginine <=> L-Citrulline. L-Arginine + H2O <=> L-Citrulline + Ammonia (R00552, EC 3.5.3.6). Catalysed by arginine deiminase: ON006_02735.
* L-Glutamine => Ammonia. L-Glutamine + H2O <=> L-Glutamate + Ammonia (R00256, EC 6.3.5.5). Catalysed by carbamoyl-phosphate synthase large subunit: carB; carbamoyl-phosphate synthase small subunit: carA.
* Urea => Ammonia + HCO3-. Urea + 2 H2O <=> HCO3- + 2 Ammonia (R13420, EC 3.5.1.5). Catalysed by urease subunit alpha: ureC (ON006_13700); urease subunit beta: ureB (ON006_13705); urease subunit gamma: ureA (ON006_13710).
* 2-Oxoglutarate => L-Glutamate. L-Alanine + 2-Oxoglutarate <=> Pyruvate + L-Glutamate (R00258, EC 2.6.1.2). Catalysed by alanine-synthesizing transaminase: ON006_31930.
* 2-Oxoglutarate => L-Glutamate. L-Aspartate + 2-Oxoglutarate <=> Oxaloacetate + L-Glutamate (R00355, EC 2.6.1.1). Catalysed by aspartate aminotransferase: ON006_24620.

This pathway is Arginine biosynthesis - Dyadobacter pollutisoli.
KEGG pathway dpf00220
Class: Metabolism > Amino acid metabolism
